AGORA2 Vibrio fluvialis PG41: Pyrimidine synthesis
Organism: Vibrio fluvialis PG41
24 reactions and 23 genes.

reaction | equation | compartment | EC | gene rule | PMID
Carbamoyl-Phosphate Synthase (Glutamine-Hydrolysing) | 2 ATP + L-glutamine + H2O + Bicarbonate -> 2 ADP + Carbamoyl phosphate + L-glutamate + 2 H+ + phosphate | cytosol | 6.3.5.5 | g.210314.CDS.4470 | -
aspartate carbamoyltransferase | L-aspartate + Carbamoyl phosphate -> N-Carbamoyl-L-aspartate + H+ + phosphate | cytosol | 2.1.3.2 | ((g.210314.CDS.1972 or g.210314.CDS.2948)) or ((g.210314.CDS.2160 or g.210314.CDS.1612)) | -
Dihydroorotase | (S)-dihydroorotate + H2O <-> N-Carbamoyl-L-aspartate + H+ | cytosol | 3.5.2.3 | ((g.210314.CDS.1695)) or ((g.210314.CDS.874)) | -
CTP Synthase (Glutamine) | ATP + L-glutamine + H2O + UTP -> ADP + CTP + L-glutamate + 2 H+ + phosphate | cytosol | 6.3.4.2 | ((g.210314.CDS.4470)) or ((g.210314.CDS.1968)) | -
dihydoorotic acid dehydrogenase (quinone8) | (S)-dihydroorotate + Ubiquinone-8 -> Orotate + Ubiquinol-8 | cytosol | 1.3.5.2 | g.210314.CDS.3383 | -
Orotidine-5-phosphate pyrophosphate phosphoribosyltransferase | Orotate + 5-Phospho-alpha-D-ribose 1-diphosphate -> Orotidine 5-phosphate + Diphosphate | cytosol | 2.4.2.10 | ((g.210314.CDS.4535)) or ((g.210314.CDS.54)) | -
Orotidine-5-Phosphate Decarboxylase | H+ + Orotidine 5-phosphate -> CO2 + UMP | cytosol | 4.1.1.23 | g.210314.CDS.362 | -
dihydroorotic acid (menaquinone-8) | (S)-dihydroorotate + Menaquinone 8 -> Menaquinol 8 + Orotate | cytosol | 1.3.5.2 | g.210314.CDS.3383 | -
thymidine kinase GTPThymidine | GTP + Thymidine -> dTMP + GDP + H+ | cytosol | 2.7.1.21 | - | -
Uridine Kinase (ATP:Uridine) | ATP + Uridine -> ADP + H+ + UMP | cytosol | 2.7.1.213, 2.7.1.48 | g.210314.CDS.709 | -
cytidine kinase (dCTP:Cytidine) | Cytidine + dCTP -> CMP + dCDP + H+ | cytosol | 2.7.1.48 | g.210314.CDS.709 | -
cytidine kinase (dUTP:Cytidine) | Cytidine + dUTP -> CMP + dUDP + H+ | cytosol | 2.7.1.48 | g.210314.CDS.709 | -
cytidine kinase (dATP:Cytidine) | Cytidine + dATP -> CMP + dADP + H+ | cytosol | 2.7.1.48 | g.210314.CDS.709 | -
cytidine kinase (dGTP:Cytidine) | Cytidine + dGTP -> CMP + dGDP + H+ | cytosol | 2.7.1.48 | g.210314.CDS.709 | -
cytidine kinase (dTTP:Cytidine) | Cytidine + dTTP -> CMP + dTDP + H+ | cytosol | 2.7.1.48 | g.210314.CDS.709 | -
uridine kinase (GTP:Uridine) | GTP + Uridine -> GDP + H+ + UMP | cytosol | 2.7.1.48 | g.210314.CDS.709 | -
uridine kinase (ITP:Uridine) | ITP(3-) + Uridine -> H+ + IDP(3-) + UMP | cytosol | 2.7.1.48 | g.210314.CDS.709 | -
uridine kinase (UTP:Uridine) | Uridine + UTP -> H+ + UDP + UMP | cytosol | 2.7.1.48 | g.210314.CDS.709 | -
uridine kinase (dCTP:Uridine) | dCTP + Uridine -> dCDP + H+ + UMP | cytosol | 2.7.1.48 | g.210314.CDS.709 | -
uridine kinase (dUTP:Uridine) | dUTP + Uridine -> dUDP + H+ + UMP | cytosol | 2.7.1.48 | g.210314.CDS.709 | -
uridine kinase (dATP:Uridine) | dATP + Uridine -> dADP + H+ + UMP | cytosol | 2.7.1.48 | g.210314.CDS.709 | -
uridine kinase (dGTP:Uridine) | dGTP + Uridine -> dGDP + H+ + UMP | cytosol | 2.7.1.48 | g.210314.CDS.709 | -
uridine kinase (dTTP:Uridine) | dTTP + Uridine -> dTDP + H+ + UMP | cytosol | 2.7.1.48 | g.210314.CDS.709 | -
yUMP synthetase | alpha-D-Ribose 5-phosphate + uracil <-> H2O + Pseudouridine 5-phosphate | cytosol | 4.2.1.70 | ((g.210314.CDS.329) and (g.210314.CDS.4134)) or ((g.210314.CDS.2337) and (g.210314.CDS.2060) and (g.210314.CDS.2935 or g.210314.CDS.2811) and (g.210314.CDS.856) and (g.210314.CDS.2363) and (g.210314.CDS.4413 or g.210314.CDS.2808)) | -

Genes: g.210314.CDS.1972, g.210314.CDS.2948, g.210314.CDS.2160, g.210314.CDS.1612, g.210314.CDS.4470, g.210314.CDS.1968, g.210314.CDS.3383, g.210314.CDS.1695, g.210314.CDS.874, g.210314.CDS.362, g.210314.CDS.4535, g.210314.CDS.54, g.210314.CDS.709, g.210314.CDS.329, g.210314.CDS.4134, g.210314.CDS.2337, g.210314.CDS.2060, g.210314.CDS.2935, g.210314.CDS.2811, g.210314.CDS.856, g.210314.CDS.2363, g.210314.CDS.4413, g.210314.CDS.2808